Glyoxylate and dicarboxylate metabolism in Burkholderia phytofirmans (strain DSM 17436 / PsJN)
Subsystem of Path2Models BMID000000140786, a genome-scale metabolic model of Burkholderia phytofirmans (strain DSM 17436 / PsJN). It holds 42 reactions and 132 genes.
The model assigns no subsystems; reactions are grouped by the KEGG pathway of their KEGG reaction, so a group may be only a fragment of its pathway. Arrows are two-way because the pipeline did not curate directions.

1. isocitrate hydro-lyase (cis-aconitate-forming) (MNXR30609_i), EC 4.2.1.3
   H2O + cis-aconitate(3-) <-> isocitrate(3-)  (intracellular)
   Genes: Bphyt_2047 or Bphyt_6080 or Bphyt_6863

2. isocitrate glyoxylate-lyase (succinate-forming) (MNXR31733_i), EC 4.1.3.1
   isocitrate(3-) <-> succinate(2-) + glyoxylate  (intracellular)
   Genes: Bphyt_2486

3. L-Serine:glyoxylate aminotransferase (MNXR5465_i), EC 2.6.1.45
   L-serine + glyoxylate <-> glycine + 3-hydroxypyruvate  (intracellular)
   Genes: Bphyt_6959 or Bphyt_0271 or Bphyt_0765 or Bphyt_5063 or MetaCyc_GJEX_7036_MONOMER

4. 5,10-Methylenetetrahydrofolate:glycine hydroxymethyltransferase (MNXR2619_i), EC 2.1.2.1
   (6R)-5,10-methylenetetrahydrofolate + H2O + glycine <-> L-serine + (6S)-5,6,7,8-tetrahydrofolate  (intracellular)
   Genes: Bphyt_0271 or Bphyt_0765 or Bphyt_5063 or Bphyt_3880 or MetaCyc_GJEX_269_MONOMER or MetaCyc_GJEX_769_MONOMER or MetaCyc_GJEX_5136_MONOMER

5. 10-Formyltetrahydrofolate amidohydrolase (MNXR2317_i), EC 3.5.1.10
   H2O + 10-formyltetrahydrofolate(2-) <-> H(+) + formate + (6S)-5,6,7,8-tetrahydrofolate  (intracellular)
   Genes: Bphyt_0606 or Bphyt_5073 or MetaCyc_GJEX_5146_MONOMER or MetaCyc_GJEX_609_MONOMER

6. N-Formyl-L-glutamate amidohydrolase (MNXR31971_i), EC 3.5.1.68
   formate + L-glutamate <-> N-formyl-L-glutamate(2-) + H2O  (intracellular)
   Genes: Bphyt_1536 or MetaCyc_GJEX_1549_MONOMER

7. N-Formyl-L-kynurenine amidohydrolase (MNXR2258_i), EC 3.5.1.9
   H(+) + L-kynurenine zwitterion + formate <-> N-formyl-L-kynurenine zwitterion + H2O  (intracellular)
   Genes: Bphyt_3227

8. Formate:NAD+ oxidoreductase (MNXR2200_i), EC 1.2.1.2
   formate + NAD(+) <-> NADH(2-) + CO(2)  (intracellular)
   Genes: Bphyt_3021 or Bphyt_3022 or Bphyt_3023 or Bphyt_3024 or Bphyt_6558 or Bphyt_6559 or Bphyt_6560 or Bphyt_6561 or MetaCyc_GJEX_5379_MONOMER or MetaCyc_GJEX_6627_MONOMER or MetaCyc_GJEX_6628_MONOMER or MetaCyc_GJEX_6629_MONOMER or MetaCyc_GJEX_2667_MONOMER or MetaCyc_GJEX_3059_MONOMER or MetaCyc_GJEX_3061_MONOMER or MetaCyc_GJEX_3062_MONOMER

9. oxalyl-CoA carboxy-lyase (formyl-CoA-forming) (MNXR5981_i), EC 4.1.1.8
   H(+) + oxalyl-CoA(5-) <-> CO(2) + formyl-CoA(4-)  (intracellular)
   Genes: Bphyt_6740

10. glyoxylate carboxy-lyase (dimerizing; tartronate-semialdehyde-forming) (MNXR2736_i), EC 4.1.1.47
   H(+) + 2 glyoxylate <-> CO(2) + 2-hydroxy-3-oxopropanoate  (intracellular)
   Genes: Bphyt_1782 or MetaCyc_GJEX_1799_MONOMER

11. hydroxypyruvate aldose-ketose-isomerase (MNXR3014_i), EC 5.3.1.22
   3-hydroxypyruvate <-> 2-hydroxy-3-oxopropanoate  (intracellular)
   Genes: Bphyt_1781 or Bphyt_5927 or Bphyt_6411 or MetaCyc_GJEX_1798_MONOMER or MetaCyc_GJEX_5999_MONOMER or MetaCyc_GJEX_6482_MONOMER

12. (R)-Glycerate:NAD+ oxidoreductase (MNXR5147_i), EC 1.1.1.-, 1.1.1.60
   H(+) + NADH(2-) + 2-hydroxy-3-oxopropanoate <-> D-glycerate + NAD(+)  (intracellular)
   Genes: Bphyt_1780 or Bphyt_4859

13. ATP:(R)-glycerate 3-phosphotransferase (MNXR2756_i), EC 2.7.1.31
   H(+) + 3-phospho-D-glycerate + ADP <-> D-glycerate + ATP  (intracellular)
   Genes: Bphyt_1904 or MetaCyc_GJEX_1922_MONOMER

14. D-Glycerate:NAD+ 2-oxidoreductase (MNXR2769_i), EC 1.1.1.26, 1.1.1.29, 1.1.1.79, 1.1.1.81
   H(+) + NADH(2-) + 3-hydroxypyruvate <-> D-glycerate + NAD(+)  (intracellular)
   Genes: Bphyt_6144 or Bphyt_0441 or Bphyt_6094

15. D-Glycerate:NADP+ 2-oxidoreductase (MNXR3016_i), EC 1.1.1.79, 1.1.1.81, 1.1.1.92
   H(+) + 3-hydroxypyruvate + NADPH <-> D-glycerate + NADP(+)  (intracellular)
   Genes: Bphyt_0441 or Bphyt_6094 or Bphyt_6144

16. (R)-Glycerate:NADP+ oxidoreductase (MNXR6034_i), EC 1.1.1.60
   H(+) + 2-hydroxy-3-oxopropanoate + NADPH <-> D-glycerate + NADP(+)  (intracellular)
   Genes: Bphyt_1780 or Bphyt_4859 or MetaCyc_GJEX_1797_MONOMER or MetaCyc_GJEX_4927_MONOMER or MetaCyc_GJEX_6471_MONOMER

17. glycolate:NADP+ oxidoreductase (MNXR2760_i), EC 1.1.1.26, 1.1.1.79
   H(+) + NADPH + glyoxylate <-> glycolate + NADP(+)  (intracellular)
   Genes: Bphyt_0441 or Bphyt_6094 or Bphyt_0718 or Bphyt_0719 or Bphyt_0720 or Bphyt_6144 or Bphyt_6392 or Bphyt_6393 or Bphyt_6394

18. Glycolate:oxygen 2-oxidoreductase (MNXR2764_i), EC 1.1.3.-, 1.1.3.15
   hydrogen peroxide + glyoxylate <-> glycolate + dioxygen  (intracellular)
   Genes: Bphyt_0718 or Bphyt_0719 or Bphyt_0720 or Bphyt_6392 or Bphyt_6393 or Bphyt_6394 or Bphyt_0441 or Bphyt_6094 or Bphyt_6144

19. glycolaldehyde:NAD+ oxidoreductase (MNXR2565_i), EC 1.2.1.21
   H2O + glycolaldehyde + NAD(+) <-> 2 H(+) + NADH(2-) + glycolate  (intracellular)
   Genes: Bphyt_1990

20. 2-Phosphoglycolate phosphohydrolase (MNXR4193_i), EC 3.1.3.18
   H2O + 2-phosphonatoglycolate(3-) <-> glycolate + phosphate  (intracellular)
   Genes: Bphyt_2920 or Bphyt_3012 or Bphyt_3495 or MetaCyc_GJEX_3050_MONOMER or MetaCyc_GJEX_3547_MONOMER

21. Glycolate:NAD+ oxidoreductase (MNXR2759_i), EC 1.1.1.26, 1.1.1.29, 1.1.1.79
   H(+) + NADH(2-) + glyoxylate <-> glycolate + NAD(+)  (intracellular)
   Genes: Bphyt_6144 or Bphyt_0441 or Bphyt_0718 or Bphyt_0719 or Bphyt_0720 or Bphyt_6094 or Bphyt_6392 or Bphyt_6393 or Bphyt_6394

22. glycolate:acceptor 2-oxidoreductase (MNXR56637_i), EC 1.1.99.14
   AH2 + glyoxylate <-> glycolate + an oxidized electron acceptor  (intracellular)
   Genes: Bphyt_0441 or Bphyt_0718 or Bphyt_0719 or Bphyt_0720 or Bphyt_6094 or Bphyt_6144 or Bphyt_6392 or Bphyt_6393 or Bphyt_6394 or MetaCyc_GJEX_6463_MONOMER or MetaCyc_GJEX_6465_MONOMER or MetaCyc_GJEX_721_MONOMER

23. (S)-malate:NAD+ oxidoreductase (MNXR3464_i), EC 1.1.1.299, 1.1.1.37, 1.1.1.38
   H(+) + NADH(2-) + oxaloacetate <-> NAD(+) + (S)-malate  (intracellular)
   Genes: Bphyt_6858 or MetaCyc_GJEX_2451_MONOMER

24. acetyl-CoA:glyoxylate C-acetyltransferase (thioester-hydrolysing, carboxymethyl-forming) (MNXR3388_i), EC 2.3.3.9, 4.1.3.2
   H2O + acetyl-CoA(4-) + glyoxylate <-> H(+) + CoA + (S)-malate  (intracellular)
   Genes: Bphyt_1977 or Bphyt_2490 or Bphyt_6396 or MetaCyc_GJEX_1997_MONOMER or MetaCyc_GJEX_2510_MONOMER or MetaCyc_GJEX_6467_MONOMER

25. meso-tartrate:NAD+ oxidoreductase (MNXR7120_i), EC 1.1.1.93, 1.3.1.7
   H(+) + NADH(2-) + 2-hydroxy-3-oxosuccinate(2-) <-> (2R,3S)-tartrate + NAD(+)  (intracellular)
   Genes: Bphyt_5037 or Bphyt_6098

26. R06180 (MNXR16467_i), EC 1.1.1.93
   H(+) + NADH(2-) + 2-hydroxy-3-oxosuccinate(2-) <-> NAD(+) + L-tartrate  (intracellular)
   Genes: Bphyt_5037 or Bphyt_6098

27. glycine synthase (MNXR2758_i), EC 1.4.4.2, 1.8.1.4, 2.1.2.10
   glycine + (6S)-5,6,7,8-tetrahydrofolate + NAD(+) <-> NADH(2-) + CO(2) + NH4(+) + (6R)-5,10-methylenetetrahydrofolate  (intracellular)
   Genes: Bphyt_3881 or Bphyt_3880 or MetaCyc_GJEX_3943_MONOMER

28. Formate:ferricytochrome-b1 oxidoreductase (MNXR59452_i), EC 1.2.2.1
   H(+) + CO(2) + ferrocytochrome b1 <-> formate + ferricytochrome b1  (intracellular)
   Genes: MetaCyc_GJEX_6627_MONOMER or MetaCyc_GJEX_6628_MONOMER or MetaCyc_GJEX_6629_MONOMER or MetaCyc_GJEX_3061_MONOMER

29. Formamide amidohydrolase (MNXR2273_i), EC 3.5.1.49
   formamide + H2O <-> NH4(+) + formate  (intracellular)
   Genes: MetaCyc_GJEX_5826_MONOMER

30. L-Glutamate:ammonia ligase (ADP-forming) (MNXR32767_i), EC 6.3.1.2
   H(+) + L-glutamine zwitterion + ADP + phosphate <-> NH4(+) + ATP + L-glutamate  (intracellular)
   Genes: Bphyt_2006 or Bphyt_2615 or Bphyt_4666 or Bphyt_4228 or Bphyt_5532 or MetaCyc_GJEX_2642_MONOMER

31. Glycine:2-oxoglutarate aminotransferase (MNXR33777_i), EC 2.6.1.4, 2.6.1.44
   2-oxoglutarate + glycine <-> glyoxylate + L-glutamate  (intracellular)
   Genes: Bphyt_6959

32. L-glutamate:ferredoxin oxidoreductase (transaminating) (MNXR35431_i), EC 1.4.7.1
   2 H(+) + 2 reduced ferredoxin + 2-oxoglutarate + L-glutamine zwitterion <-> 2 oxidized ferredoxin + 2 L-glutamate  (intracellular)
   Genes: MetaCyc_GJEX_691_MONOMER or MetaCyc_GJEX_3643_MONOMER or MetaCyc_GJEX_3644_MONOMER

33. 4-hydroxy-2-oxoglutarate glyoxylate-lyase (pyruvate-forming) (MNXR1487_i), EC 4.1.1.3, 4.1.2.14, 4.1.3.16
   pyruvate + glyoxylate <-> 4-hydroxy-2-oxoglutarate(2-)  (intracellular)
   Genes: Bphyt_3369

34. Glyoxylate:NADP+ oxidoreductase (CoA-oxalylating) (MNXR5790_i), EC 1.2.1.17
   H(+) + NADPH + oxalyl-CoA(5-) <-> CoA + NADP(+) + glyoxylate  (intracellular)

35. (R)-3-Hydroxybutanoyl-CoA:NADP+ oxidoreductase (MNXR11014_i), EC 1.1.1.36
   H(+) + acetoacetyl-CoA(4-) + NADPH <-> (R)-3-hydroxybutanoyl-CoA(4-) + NADP(+)  (intracellular)
   Genes: Bphyt_1845 or Bphyt_5566

36. (3R)-3-Hydroxybutanoyl-CoA hydro-lyase (MNXR154_i), EC 1.1.1.36, 4.2.1.55
   H2O + crotonoyl-CoA(4-) <-> (R)-3-hydroxybutanoyl-CoA(4-)  (intracellular)

37. D-Ribulose 1,5-bisphosphate oxygenase (MNXR13127_i), EC 4.1.1.-, 4.1.1.39
   2 H(+) + 3-phospho-D-glycerate + 2-phosphonatoglycolate(3-) <-> D-ribulose 1,5-bisphosphate(4-) + dioxygen  (intracellular)
   Genes: Bphyt_7230 or Bphyt_0391 or Bphyt_4121 or Bphyt_6786 or Bphyt_7160

38. hydrogen-peroxide:hydrogen-peroxide oxidoreductase (MNXR1045_i), EC 1.11.1.21, 1.11.1.6
   2 H2O + dioxygen <-> 2 hydrogen peroxide  (intracellular)
   Genes: Bphyt_0712 or Bphyt_4983 or Bphyt_5392 or Bphyt_6722 or MetaCyc_GJEX_2098_MONOMER or MetaCyc_GJEX_715_MONOMER or MetaCyc_GJEX_2064_MONOMER or MetaCyc_GJEX_5465_MONOMER

39. citrate hydro-lyase (cis-aconitate-forming) (MNXR443_i), EC 4.2.1.3, 4.2.1.4
   H2O + cis-aconitate(3-) <-> citrate  (intracellular)
   Genes: Bphyt_2047 or Bphyt_6080 or Bphyt_6863 or MetaCyc_GJEX_6940_MONOMER or MetaCyc_GJEX_2067_MONOMER or MetaCyc_GJEX_6152_MONOMER

40. acetyl-CoA:oxaloacetate C-acetyltransferase (thioester-hydrolysing) (MNXR1298_i), EC 2.3.3.1, 2.3.3.3, 4.1.3.7
   H2O + acetyl-CoA(4-) + oxaloacetate <-> H(+) + CoA + citrate  (intracellular)
   Genes: Bphyt_3184 or Bphyt_4013 or Bphyt_4213 or Bphyt_5525 or Bphyt_6851 or Bphyt_0618 or Bphyt_6600 or Bphyt_6859 or MetaCyc_GJEX_4076_MONOMER or MetaCyc_GJEX_4276_MONOMER or MetaCyc_GJEX_3229_MONOMER or MetaCyc_GJEX_5598_MONOMER or MetaCyc_GJEX_6928_MONOMER

41. Acetyl-CoA:acetyl-CoA C-acetyltransferase (MNXR341_i), EC 2.3.1.16, 2.3.1.9
   CoA + acetoacetyl-CoA(4-) <-> 2 acetyl-CoA(4-)  (intracellular)
   Genes: Bphyt_0461 or Bphyt_1673 or Bphyt_1844 or Bphyt_1850 or Bphyt_1927 or Bphyt_4419 or Bphyt_5925

42. (R)-Methylmalonyl-CoA CoA-carbonylmutase (MNXR3604_i), EC 5.4.99.2
   succinyl-CoA(5-) <-> (R)-methylmalonyl-CoA(5-)  (intracellular)
   Genes: Bphyt_0431